Organism: Mimulus guttatus
Source: MguttatusCyc enzyme list, placed on PMN pathways by enzyme name (computationally predicted pathway/genome database)

Steps:
1. CO2 + H2O <=> hydrogen carbonate + H+ (EC 4.2.1.1)
   enzyme: carbonic anhydrase, encoded by Migut.L01417, Migut.L01784, Migut.D02246, Migut.L01718, Migut.B00559, Migut.K00103, Migut.E00162, Migut.J01717, Migut.J01718, Migut.J01720, Migut.J00449, Migut.J01029, Migut.J01719, Migut.H00113
2. phosphoenolpyruvate + hydrogen carbonate => phosphate + oxaloacetate (EC 4.1.1.31)
   enzyme: phosphoenolpyruvate carboxylase, encoded by Migut.E00286, Migut.M00260, Migut.M00734, Migut.H01993

Genes (18): Migut.L01417, Migut.L01784, Migut.D02246, Migut.L01718, Migut.B00559, Migut.K00103, Migut.E00162, Migut.J01717, Migut.J01718, Migut.J01720, Migut.J00449, Migut.J01029, Migut.J01719, Migut.H00113, Migut.E00286, Migut.M00260, Migut.M00734, Migut.H01993

This is the pathway CO2 fixation into oxaloacetate (anaplerotic)

Identifier: PWYQT-4429
Synonyms: CO2 fixation into oxaloacetic acid (anaplerotic)
Pathway class: CO2 Fixation
Evidence in the reference record: experimental
References: PMID 12913167

Summary (from the reference record of this pathway):
This anapleurotic pathway replenishes the intermediates of the TCA cycle II (plants and fungi). Whereas in the leaves of C4 and CAM plants, the phosphoenolpyruvate carboxylase catalyzes the primary fixation of atmospheric CO2, in most non-photosynthetic tissues and in the leaves of C3 plants, it is the major anapleurotic enzyme for the replenishement of intermediates of the TCA cycle via oxaloacetate. A number of genes have been identified in Arabidopsis thaliana that are predicted to encore phosphoenolpyruvate carboxylases [PMID 16283377]. However, to date, none of their gene products have been confirmed to catalyze the predicted activity.
